Organism: Vigna unguiculata

Inferred computationally, by protein orthology, from the curated rice pathway; names of forms and residue numbers follow that pathway's proteins.

Steps, following the curated links (steps without a link are placed after those that make their inputs):

Reaction 1: glutamate 5-kinase
L-Glu + ATP → L-glutamate-5-phosphate + ADP
Location: cytosol
Enzyme or catalyst: Homologues of Glutamate 5-kinase/Glutamate-5-semialdehyde dehydrogenase (LOC_OS05G38150), glutamate 5-kinase activity (EC 2.7.2.11)
Where:
  L-Glu = L-glutamate(1-)
  L-glutamate-5-phosphate = L-gamma-glutamyl phosphate
  Homologues of Glutamate 5-kinase/Glutamate-5-semialdehyde dehydrogenase (LOC_OS05G38150) = any of Vigun05g113800.v1.2, Vigun10g052600.v1.2
Follows, from another pathway: Glutaminase
Followed by: step 2

Reaction 2: glutamate-5-semialdehyde dehydrogenase
L-glutamate-5-phosphate + NADPH + H+ → L-Glu5S + Pi + NADP+
Location: cytosol
Enzyme or catalyst: Homologues of Glutamate 5-kinase/Glutamate-5-semialdehyde dehydrogenase (LOC_OS05G38150), glutamate-5-semialdehyde dehydrogenase (NADP+) activity (EC 1.2.1.41)
Where:
  L-Glu5S = L-glutamic 5-semialdehyde zwitterion
Leads on, in another pathway, to: ornithine aminotransferase; ornithine aminotransferase (L-glutamate-5-semialdehyde to L-ornithine)

Reaction 3: pyrroline-5-carboxylate reductase
1PYR-5COOH + NAD(P)H + H+ → L-Pro + NAD(P)+
Location: cytosol
Enzyme or catalyst: Vigun01g107900.v1.2, pyrroline-5-carboxylate reductase activity (EC 1.5.1.2)
Where:
  1PYR-5COOH = (S)-1-pyrroline-5-carboxylate
  NAD(P)H = any of NADH, NADPH
  L-Pro = L-proline zwitterion
  NAD(P)+ = any of NAD+, NADP+

Participating genes (3): Vigun01g107900.v1.2, Vigun05g113800.v1.2, Vigun10g052600.v1.2

Pathway: Proline biosynthesis I
Plant Reactome R-VUN-1119631; GO: L-proline biosynthetic process (GO:0055129)

Parent pathway: Amino acid biosynthesis